Homologous recombination - Citrobacter portucalensis
KEGG pathway cpot03440
Organism: Citrobacter portucalensis (Prokaryotes > Bacteria > Enterobacteria > Citrobacter)
Derived from the reference map by orthology, which does not show that the pathway is active here.
Class: Genetic Information Processing > Replication and repair

## Genes
  pnp (FOB25_14140): polyribonucleotide nucleotidyltransferase [K00962; EC 2.7.7.8]
  ruvC (FOB25_21480): crossover junction endodeoxyribonuclease RuvC [K01159; EC 3.1.21.10]
  dnaB (FOB25_08145): replicative DNA helicase [K02314; EC 5.6.2.3]
  dnaB (FOB25_09595): replicative DNA helicase [K02314; EC 5.6.2.3]
  dnaC (FOB25_07860): DNA replication protein DnaC [K02315]
  dnaG (FOB25_14850): DNA primase [K02316; EC 2.7.7.101]
  dnaT (FOB25_07855): DNA replication protein DnaT [K02317]
  polA (FOB25_10695): DNA polymerase I [K02335; EC 2.7.7.7]
  dnaE (FOB25_06670): DNA polymerase III subunit alpha [K02337; EC 2.7.7.7]
  dnaN (FOB25_11420): DNA polymerase III subunit beta [K02338; EC 2.7.7.7]
  holC (FOB25_08475): DNA polymerase III subunit chi [K02339; EC 2.7.7.7]
  holA (FOB25_04500): DNA polymerase III subunit delta [K02340; EC 2.7.7.7]
  holB (FOB25_02390): DNA polymerase III subunit delta' [K02341; EC 2.7.7.7]
  dnaQ (FOB25_06515): DNA polymerase III subunit epsilon [K02342; EC 2.7.7.7]
  FOB25_05375: DNA polymerase III subunit gamma/tau [K02343; EC 2.7.7.7]
  holD (FOB25_07785): DNA polymerase III subunit psi [K02344; EC 2.7.7.7]
  FOB25_21580: DNA polymerase III subunit theta [K02345; EC 2.7.7.7]
  priB (FOB25_08805): primosomal replication protein N [K02686]
  FOB25_01480: DNA topoisomerase III [K03169; EC 5.6.2.1]
  sbcC (FOB25_05830): DNA repair protein SbcC/Rad50 [K03546]
  sbcD (FOB25_05825): DNA repair protein SbcD/Mre11 [K03547]
  ruvA (FOB25_21485): holliday junction DNA helicase RuvA [K03550]
  ruvB (FOB25_21490): Holliday junction branch migration DNA helicase RuvB [K03551; EC 5.6.2.4]
  recA (FOB25_16785): recombination protein RecA [K03553]
  recX (FOB25_16790): regulatory protein [K03565]
  recD (FOB25_16090): exodeoxyribonuclease V subunit alpha [K03581; EC 3.1.11.5]
  recB (FOB25_16085): exodeoxyribonuclease V subunit beta [K03582; EC 3.1.11.5]
  recC (FOB25_16075): exodeoxyribonuclease V subunit gamma [K03583; EC 3.1.11.5]
  recO (FOB25_17635): DNA repair protein RecO (recombination protein O) [K03584]
  recF (FOB25_11425): DNA replication and repair protein RecF [K03629]
  recN (FOB25_17370): DNA repair protein RecN (Recombination protein N) [K03631]
  recQ (FOB25_10905): ATP-dependent DNA helicase RecQ [K03654; EC 5.6.2.4]
  recG (FOB25_11840): ATP-dependent DNA helicase RecG [K03655; EC 5.6.2.4]
  uvrD (FOB25_10930): DNA helicase II [K03657; EC 5.6.2.4]
  priA (FOB25_10300): primosomal protein N' [K04066; EC 5.6.2.4]
  priC (FOB25_05390): primosomal replication protein N'' [K04067]
  recR (FOB25_05365): recombination protein RecR [K06187]
  recJ (FOB25_15800): single-stranded-DNA-specific exonuclease [K07462; EC 3.1.-.-]
